A KEGG organism pathway
Organism: Wenzhouxiangella marina (Prokaryotes > Bacteria > other Gammaproteobacteria > Wenzhouxiangella)
Projected from a reference pathway through KEGG orthologs, so not all of it need apply to this organism.
Only part of this genome's gene assignments is listed here.

Reactions
  Propenoyl-CoA <=> 3-Hydroxypropionyl-CoA. 3-Hydroxypropionyl-CoA <=> Propenoyl-CoA + H2O (R03045, EC 4.2.1.17). Catalysed by 3-hydroxyacyl-CoA dehydrogenase / enoyl-CoA hydratase / 3-hydroxybutyryl-CoA epimerase: WM2015_1564.
  beta-Alanine => Pantothenate. ATP + (R)-Pantoate + beta-Alanine <=> AMP + Diphosphate + Pantothenate (R02473, EC 6.3.2.1). Catalysed by pantoate--beta-alanine ligase: WM2015_918.
  L-Aspartate => beta-Alanine. L-Aspartate <=> beta-Alanine + CO2 (R00489, EC 4.1.1.11). Catalysed by aspartate 1-decarboxylase: WM2015_576.
  3-Aminopropanal => beta-Alanine. 3-Aminopropanal + NAD+ + H2O <=> beta-Alanine + NADH + H+ (R00904, EC 1.2.1.3). Catalysed by aldehyde dehydrogenase (NAD+): WM2015_1981.
  4-Aminobutyraldehyde => 4-Aminobutanoate. 4-Aminobutyraldehyde + NAD+ + H2O <=> 4-Aminobutanoate + NADH + H+ (R02549, EC 1.2.1.3). Catalysed by aldehyde dehydrogenase (NAD+): WM2015_1981.

The pathway described above: beta-Alanine metabolism - Wenzhouxiangella marina
KEGG pathway wma00410
Class: Metabolism > Metabolism of other amino acids
